Purine biosynthesis in Candidatus Dadabacteria bacterium

Genome GCA_014075295.1 (Other_Bacteria); 14 of 20 orthologous groups present.

- PurF, Glutamine phosphoribosylpyrophosphate amidotransferase (COG0034; EC 2.4.2.14): GKS04_03985 (QMU56313.1, 474 aa)
  5-phospho-beta-D-ribosylamine + L-glutamate + diphosphate = 5-phospho-alpha-D-ribose 1-diphosphate + L-glutamine + H2O
- PurD, Phosphoribosylamine-glycine ligase (COG0151; EC 6.3.4.13): GKS04_05470 (QMU56567.1, 425 aa)
  5-phospho-beta-D-ribosylamine + glycine + ATP = N(1)-(5-phospho-beta-D-ribosyl)glycinamide + ADP + phosphate + H(+)
- PurN, Folate-dependent phosphoribosylglycinamide formyltransferase (COG0299; EC 2.1.2.2): GKS04_05870 (QMU56639.1, 200 aa)
  N(1)-(5-phospho-beta-D-ribosyl)glycinamide + (6R)-10-formyltetrahydrofolate = N(2)-formyl-N(1)-(5-phospho-beta-D-ribosyl)glycinamide + (6S)-5,6,7,8-tetrahydrofolate + H(+)
- PurL1, Phosphoribosylformylglycinamidine (FGAM) synthase, synthetase domain (COG0046; EC 6.3.5.3): GKS04_03980 (QMU56696.1, 741 aa)
  N(2)-formyl-N(1)-(5-phospho-beta-D-ribosyl)glycinamide + L-glutamine + ATP + H2O = 2-formamido-N(1)-(5-O-phospho-beta-D-ribosyl)acetamidine + L-glutamate + ADP + phosphate + H(+)
- PurL2, Phosphoribosylformylglycinamidine (FGAM) synthase, glutamine amidotransferase domain (COG0047; EC 6.3.5.3): GKS04_02545 (QMU56056.1, 231 aa)
  N(2)-formyl-N(1)-(5-phospho-beta-D-ribosyl)glycinamide + L-glutamine + ATP + H2O = 2-formamido-N(1)-(5-O-phospho-beta-D-ribosyl)acetamidine + L-glutamate + ADP + phosphate + H(+)
- PurS, Phosphoribosylformylglycinamidine (FGAM) synthase, PurS subunit (COG1828; EC 6.3.5.3): GKS04_02540 (QMU56680.1, 83 aa)
  N(2)-formyl-N(1)-(5-phospho-beta-D-ribosyl)glycinamide + L-glutamine + ATP + H2O = 2-formamido-N(1)-(5-O-phospho-beta-D-ribosyl)acetamidine + L-glutamate + ADP + phosphate + H(+)
- PurM, Phosphoribosylaminoimidazole (AIR) synthetase (COG0150; EC 6.3.3.1): GKS04_03835 (QMU56288.1, 347 aa)
  2-formamido-N(1)-(5-O-phospho-beta-D-ribosyl)acetamidine + ATP = 5-amino-1-(5-phospho-beta-D-ribosyl)imidazole + ADP + phosphate + H(+)
- PurK, Phosphoribosylaminoimidazole carboxylase (NCAIR synthetase) (COG0026; EC 6.3.4.18): GKS04_02300 (QMU56013.1, 387 aa)
  5-amino-1-(5-phospho-beta-D-ribosyl)imidazole + hydrogencarbonate + ATP = 5-carboxyamino-1-(5-phospho-D-ribosyl)imidazole + ADP + phosphate + 2 H(+)
- PurE, Phosphoribosylcarboxyaminoimidazole (NCAIR) mutase (COG0041; EC 5.4.99.18): GKS04_02305 (QMU56014.1, 173 aa)
  5-carboxyamino-1-(5-phospho-D-ribosyl)imidazole + H(+) = 5-amino-1-(5-phospho-D-ribosyl)imidazole-4-carboxylate
- PurB, Adenylosuccinate lyase (COG0015; EC 4.3.2.2): GKS04_01445 (QMU55854.1, 430 aa)
  (1) N(6)-(1,2-dicarboxyethyl)-AMP = fumarate + AMP. (2) (2S)-2-[5-amino-1-(5-phospho-beta-D-ribosyl)imidazole-4-carboxamido]succinate = 5-amino-1-(5-phospho-beta-D-ribosyl)imidazole-4-carboxamide + fumarate
- PurH, Phosphoribosylaminoimidazolecarboxamide formyltransferase (AICAR transformylase) (COG0138; EC 2.1.2.3): GKS04_01150 (QMU55798.1, 528 aa)
  (6R)-10-formyltetrahydrofolate + 5-amino-1-(5-phospho-beta-D-ribosyl)imidazole-4-carboxamide = 5-formamido-1-(5-phospho-D-ribosyl)imidazole-4-carboxamide + (6S)-5,6,7,8-tetrahydrofolate
- GuaB, IMP dehydrogenase/GMP reductase (COG0516; EC 1.1.1.205): GKS04_04690 (QMU56439.1, 490 aa)
  IMP + NAD(+) + H2O = XMP + NADH + H(+)
- GuaA1, GMP synthase, glutamine amidotransferase domain (COG0518; EC 6.3.5.2): GKS04_04485 (QMU56402.1, 233 aa), GKS04_04680 (QMU56438.1, 511 aa)
  XMP + L-glutamine + ATP + H2O = GMP + L-glutamate + AMP + diphosphate + 2 H(+)
- GuaA2, GMP synthase, PP-ATPase domain/subunit (COG0519; EC 6.3.5.2): GKS04_04680 (QMU56438.1, 511 aa)
  XMP + L-glutamine + ATP + H2O = GMP + L-glutamate + AMP + diphosphate + 2 H(+)
Not found in this genome: PurT (COG0027), PurU (COG0788), PurC (COG0152), PurP (COG1759), PurO (COG3363), PurA (COG0104)
